AGORA2 Anaerostipes caccae ERR171259: Glutamate metabolism
Organism: Anaerostipes caccae ERR171259
6 reactions and 12 genes.

1. glutamate racemase, EC 5.1.1.3
   D-Glutamate <=> L-glutamate  (cytosol)
   Genes: ERR171259.contigs.RAST.CDS.1258

2. Glutamine Synthetase, EC 6.3.1.2
   ATP + L-glutamate + Ammonium => ADP + L-glutamine + H+ + phosphate  (cytosol)
   Genes: ERR171259.contigs.RAST.CDS.2776 or ERR171259.contigs.RAST.CDS.3275

3. glutaminase, EC 1.4.1.13, 1.4.7.1, 3.5.1.2, 3.5.1.38, 4.3.3.6, 6.3.4.2, 6.3.5.2, 6.3.5.4, 6.3.5.5
   L-glutamine + H2O => L-glutamate + Ammonium  (cytosol)
   Genes: ERR171259.contigs.RAST.CDS.3364

4. glutamate dehydrogenase (NADP), EC 1.4.1.4
   L-glutamate + H2O + NADP+ <=> 2-Oxoglutarate + H+ + NADPH + Ammonium  (cytosol)
   Genes: ERR171259.contigs.RAST.CDS.905

5. 4-aminobutyrate transaminase, EC 2.6.1.19
   4-Aminobutanoate + 2-Oxoglutarate => L-glutamate + Succinic semialdehyde  (cytosol)

6. L-Glutamate:NADP+ oxidoreductase (transaminating), EC 1.4.1.13
   2 L-glutamate + NADP+ <=> 2-Oxoglutarate + L-glutamine + H+ + NADPH  (cytosol)
   Genes: (ERR171259.contigs.RAST.CDS.3198 or ERR171259.contigs.RAST.CDS.1674 or ERR171259.contigs.RAST.CDS.3106 or ERR171259.contigs.RAST.CDS.509) and (ERR171259.contigs.RAST.CDS.74 or ERR171259.contigs.RAST.CDS.1673 or ERR171259.contigs.RAST.CDS.2541)